Predicted complex NXPH1-PCDH1-SP3
Organism: Homo sapiens
Complex Portal accession: CPX-21847

Components:
- NXPH1 (Neurexophilin-1, UniProt P58417)
- SP3 (Transcription factor Sp3, UniProt Q02447)
- PCDH1 (Protocadherin-1, UniProt Q08174)

hu.MAP: huMAP3_05417.1
Evidence: machine learning method evidence used in automatic assertion (ECO:0008004)